Glutathione biosynthesis in Allobosea lathyri

Class: Sulfur metabolism. Proteins placed by automatic annotation (unreviewed entries).

Sub-pathway: glutathione from L-cysteine and L-glutamate
Step 2 of 2: glutathione synthase (EC 6.3.2.3). Genes: gshB (SAMN04488115_10566, A0A1H5ZZD4)
  gamma-L-glutamyl-L-cysteine + glycine + ATP = glutathione + ADP + phosphate + H(+) [RHEA:13557]
